Adenosylcobalamin biosynthesis in Mycobacterium gastri

Class: Cofactor biosynthesis. Proteins placed by automatic annotation (unreviewed entries).

Sub-pathway: cob(II)yrinate a,c-diamide from precorrin-2 (aerobic route)
Step 9 of 10: hydrogenobyrinic acid a,c-diamide synthase (glutamine-hydrolyzing) (EC 6.3.5.9). Genes: cobB (AWC07_16320, A0A1X1V2L3)
  hydrogenobyrinate + 2 L-glutamine + 2 ATP + 2 H2O = hydrogenobyrinate a,c-diamide + 2 L-glutamate + 2 ADP + 2 phosphate + 2 H(+) [RHEA:12544]

Sub-pathway: adenosylcobalamin from cob(II)yrinate a,c-diamide
Step 2 of 7: corrinoid adenosyltransferase (EC 2.5.1.17). Genes: AWC07_13115 (A0A1X1V9E1)
  2 cob(II)yrinate a,c diamide + reduced [electron-transfer flavoprotein] + 2 ATP = 2 adenosylcob(III)yrinate a,c-diamide + 2 triphosphate + oxidized [electron-transfer flavoprotein] + 3 H(+) [RHEA:11528]
  2 cob(II)alamin + reduced [electron-transfer flavoprotein] + 2 ATP = 2 adenosylcob(III)alamin + 2 triphosphate + oxidized [electron-transfer flavoprotein] + 3 H(+) [RHEA:28671]
Step 5 of 7: adenosylcobinamide-phosphate guanylyltransferase (EC 2.7.7.62); adenosylcobinamide kinase (EC 2.7.1.156). Genes: AWC07_10865 (A0A1X1VC81)
  adenosylcob(III)inamide phosphate + GTP + H(+) = adenosylcob(III)inamide-GDP + diphosphate [RHEA:22712]
  adenosylcob(III)inamide + GTP = adenosylcob(III)inamide phosphate + GDP + H(+) [RHEA:15765]
  adenosylcob(III)inamide + ATP = adenosylcob(III)inamide phosphate + ADP + H(+) [RHEA:15769]
Step 5 of 7: adenosylcobinamide-phosphate guanylyltransferase (EC 2.7.7.62); adenosylcobinamide kinase (EC 2.7.1.156). Genes: AWC07_21235 (A0A1X1W298)
  adenosylcob(III)inamide phosphate + GTP + H(+) = adenosylcob(III)inamide-GDP + diphosphate [RHEA:22712]
  adenosylcob(III)inamide + ATP = adenosylcob(III)inamide phosphate + ADP + H(+) [RHEA:15769]
  adenosylcob(III)inamide + GTP = adenosylcob(III)inamide phosphate + GDP + H(+) [RHEA:15765]
Step 7 of 7: adenosylcobinamide-GDP ribazoletransferase (EC 2.7.8.26). Genes: cobS (AWC07_10855, A0A1X1VCI3)
  alpha-ribazole + adenosylcob(III)inamide-GDP = adenosylcob(III)alamin + GMP + H(+) [RHEA:16049]
  alpha-ribazole 5'-phosphate + adenosylcob(III)inamide-GDP = adenosylcob(III)alamin 5'-phosphate + GMP + H(+) [RHEA:23560]

Not placed at a step:
Other members. Genes: AWC07_17765 (A0A1X1UW61), AWC07_17770 (A0A1X1UW74), AWC07_17800 (A0A1X1UWF8), AWC07_17805 (A0A1X1UWH3), AWC07_17795 (A0A1X1UWL6), cobQ (AWC07_16155, A0A1X1V2F0), cobD (AWC07_23980, A0A1X1VY06)
